Coenzyme metabolism > tetrapyrrol biosynthesis > uroporphyrinogen III formation > porphobilinogen synthase
Gossypium hirsutum, MapMan bin assignment (PLAZA 5.0)

Identifier: 7.12.2.1
Parent bin: Coenzyme metabolism > tetrapyrrol biosynthesis > uroporphyrinogen III formation

Genes assigned to this bin (2):
- Gohir.A05G235500
- Gohir.D05G237801
